Organism: Ostreococcus lucimarinus
Source: MapMan bin assignment (Mercator4 X4, Ensembl Plants 39)

Genes assigned to this bin (1):
- OSTLU_3070 (predicted protein)

MapMan bin: Coenzyme metabolism > biotin synthesis > 7-keto-8-aminopelargonic acid (KAPA) synthase
Identifier: 7.6.1
Parent bin: Coenzyme metabolism > biotin synthesis
